Tetrahydrofolate interconversion in Haematospirillum jordaniae

Class: One-carbon metabolism. Proteins placed by automatic annotation (unreviewed entries).

Member: glycine hydroxymethyltransferase (EC 2.1.2.1); D-alanine 2-hydroxymethyltransferase (EC 2.1.2.7). Genes: glyA (AY555_08150, A0A143DEI2)
  (6R)-5,10-methylene-5,6,7,8-tetrahydrofolate + glycine + H2O = (6S)-5,6,7,8-tetrahydrofolate + L-serine [RHEA:15481]
  (6R)-5,10-methylene-5,6,7,8-tetrahydrofolate + D-alanine + H2O = 2-methylserine + (6S)-5,6,7,8-tetrahydrofolate [RHEA:10064]
Member: methylenetetrahydrofolate reductase (NADH) (EC 1.5.1.54); methylenetetrahydrofolate reductase [NAD(P)H] (EC 1.5.1.20). Genes: AY555_01170 (A0A143DBD3)
  (6S)-5-methyl-5,6,7,8-tetrahydrofolate + NAD(+) = (6R)-5,10-methylene-5,6,7,8-tetrahydrofolate + NADH + H(+) [RHEA:19821]
Member: methenyltetrahydrofolate cyclohydrolase (EC 3.5.4.9); methylenetetrahydrofolate dehydrogenase (NADP(+)) (EC 1.5.1.5). Genes: folD (AY555_05425, A0A143DDA5)
  (6R)-5,10-methenyltetrahydrofolate + H2O = (6R)-10-formyltetrahydrofolate + H(+) [RHEA:23700]
  (6R)-5,10-methylene-5,6,7,8-tetrahydrofolate + NADP(+) = (6R)-5,10-methenyltetrahydrofolate + NADPH [RHEA:22812]
